# RNA processing > organelle machinery > ribonuclease activities

Organism: Cenchrus purpureus
Source: MapMan bin assignment (PLAZA 5.0)

RNA processing > organelle machinery > ribonuclease activities > polynucleotide phosphorylase (PNP) (7):
- GWHGAORA010179
- GWHGAORA010189
- GWHGAORA024464
- GWHGAORA024499
- GWHGAORA046782
- GWHGAORA059832
- GWHGAORA059863

RNA processing > organelle machinery > ribonuclease activities > exoribonuclease (RNase R) (2):
GWHGAORA030993, GWHGAORA045407

RNA processing > organelle machinery > ribonuclease activities > endoribonuclease (RNase E) (1):
GWHGAORA002463

RNA processing > organelle machinery > ribonuclease activities > exo-/endoribonuclease (RNase J) (3):
GWHGAORA059348, GWHGAORA023886, GWHGAORA023921

RNA processing > organelle machinery > ribonuclease activities > endoribonuclease (CSP41) (6):
GWHGAORA002520, GWHGAORA009236, GWHGAORA016166, GWHGAORA016203, GWHGAORA037416, GWHGAORA047089

RNA processing > organelle machinery > ribonuclease activities > exoribonuclease (ERIL) (2):
- GWHGAORA023522
- GWHGAORA056748

RNA processing > organelle machinery > ribonuclease activities > endoribonuclease (MNU) (4):
GWHGAORA005353 GWHGAORA011365 GWHGAORA040099 GWHGAORA042796

RNA processing > organelle machinery > ribonuclease activities > endoribonuclease (RNC3/4) (2):
GWHGAORA040953, GWHGAORA033982

RNA processing > organelle machinery > ribonuclease activities > endoribonuclease (YbeY) (4):
- GWHGAORA015935
- GWHGAORA031655
- GWHGAORA044744
- GWHGAORA058945

Identifier: 16.11.1
Parent bin: RNA processing > organelle machinery
Child terms with annotated genes: RNA processing > organelle machinery > ribonuclease activities > polynucleotide phosphorylase (PNP) (7); RNA processing > organelle machinery > ribonuclease activities > exoribonuclease (RNase R) (2); RNA processing > organelle machinery > ribonuclease activities > endoribonuclease (RNase E) (1); RNA processing > organelle machinery > ribonuclease activities > exo-/endoribonuclease (RNase J) (3); RNA processing > organelle machinery > ribonuclease activities > endoribonuclease (CSP41) (6); RNA processing > organelle machinery > ribonuclease activities > exoribonuclease (ERIL) (2); RNA processing > organelle machinery > ribonuclease activities > endoribonuclease (MNU) (4); RNA processing > organelle machinery > ribonuclease activities > endoribonuclease (RNC3/4) (2); RNA processing > organelle machinery > ribonuclease activities > endoribonuclease (YbeY) (4)
